Organism: Halodesulfurarchaeum formicicum HTSR1, genome GCF_001767315.1 (Euryarchaeota); 3 of 6 orthologous groups of one pathway present.

- GdhA, Glutamate dehydrogenase (COG0334; EC 1.4.1.2;EC 1.4.1.4): HTSR_RS05805 (WP_070365062.1, 416 aa)
- GlnA, Glutamine synthetase (COG0174; EC 6.3.1.2): HTSR_RS09275 (WP_070365966.1, 457 aa)
- GltD, NADPH-dependent glutamate synthase small chain (COG0493; EC 1.4.1.13): HTSR_RS01105 (WP_070364200.1, 637 aa), HTSR_RS10200 (WP_198400421.1, 662 aa)
Not found in this genome: GltB1 (COG0067), GltB2 (COG0069), GltB3 (COG0070)

Pathway or system: Glutamine biosynthesis.
